Protein modification > phosphorylation > TKL protein kinase superfamily > protein kinase (LRR-III)
Asparagus officinalis, MapMan bin assignment (PLAZA 5.0)

Identifier: 18.4.1.3
Parent bin: Protein modification > phosphorylation > TKL protein kinase superfamily

Genes assigned to this bin (15):
- evm.TU.AsparagusV1_01.715.V1.1
- evm.TU.AsparagusV1_04.3496.V1.1
- evm.TU.AsparagusV1_09.1078.V1.1
- evm.TU.AsparagusV1_06.1946.V1.1
- evm.TU.AsparagusV1_08.3331.V1.1
- evm.TU.AsparagusV1_07.3470.V1.1
- evm.TU.AsparagusV1_03.1561.V1.1
- evm.TU.AsparagusV1_02.888.V1.1
- evm.TU.AsparagusV1_01.3163.V1.1
- evm.TU.AsparagusV1_Unassigned.1089.V1.1
- evm.TU.AsparagusV1_01.1588.V1.1
- evm.TU.AsparagusV1_05.846.V1.1
- evm.TU.AsparagusV1_07.616.V1.1
- evm.TU.AsparagusV1_05.43.V1.1
- evm.TU.AsparagusV1_03.1730.V1.1
